# External stimuli response > temperature > sensing and signalling > transcriptional coactivator (HEMERA)

Organism: Zostera marina
Source: MapMan bin assignment (PLAZA 5.0)

Genes assigned to this bin (1):
- Zosma01g35730

Identifier: 26.4.1.3
Parent bin: External stimuli response > temperature > sensing and signalling
